# Pantothenate and CoA biosynthesis - Pyrococcus horikoshii
KEGG pathway pho00770
Organism: Pyrococcus horikoshii (Prokaryotes > Archaea > Methanobacteriota > Pyrococcus)
Genes are placed on KEGG's reference pathway by orthology. The organism may not use every step.
Class: Metabolism > Metabolism of cofactors and vitamins

## Coenzyme A biosynthesis, archaea, 2-oxoisovalerate => 4-phosphopantoate => CoA (module M00914, complete in this genome)
Step 1: 3-Methyl-2-oxobutanoic acid => 2-Dehydropantoate. 5,10-Methylenetetrahydrofolate + 3-Methyl-2-oxobutanoic acid + H2O <=> Tetrahydrofolate + 2-Dehydropantoate (R01226, EC 2.1.2.11). Catalysed by 3-methyl-2-oxobutanoate hydroxymethyltransferase: PH0951.
Step 2: 2-Dehydropantoate <=> (R)-Pantoate. (R)-Pantoate + NADP+ <=> 2-Dehydropantoate + NADPH + H+ (R02472, EC 1.1.1.169). Catalysed by 2-dehydropantoate 2-reductase: PH1390.
Step 3: (R)-Pantoate => (R)-4-Phosphopantoate. ATP + (R)-Pantoate <=> ADP + (R)-4-Phosphopantoate (R09378, EC 2.7.1.169). Catalysed by pantoate kinase: PH1827.
Step 4: (R)-4-Phosphopantoate => D-4'-Phosphopantothenate. ATP + (R)-4-Phosphopantoate + beta-Alanine <=> AMP + Diphosphate + D-4'-Phosphopantothenate (R09379, EC 6.3.2.36). Catalysed by 4-phosphopantoate---beta-alanine ligase: PH1470.
Step 5: D-4'-Phosphopantothenate => (R)-4'-Phosphopantothenoyl-L-cysteine. CTP + D-4'-Phosphopantothenate + L-Cysteine <=> CMP + Diphosphate + (R)-4'-Phosphopantothenoyl-L-cysteine (R04231, EC 6.3.2.5). Catalysed by phosphopantothenoylcysteine decarboxylase / phosphopantothenate---cysteine ligase: PH1444.
Step 6: (R)-4'-Phosphopantothenoyl-L-cysteine => Pantetheine 4'-phosphate. (R)-4'-Phosphopantothenoyl-L-cysteine <=> Pantetheine 4'-phosphate + CO2 (R03269, EC 4.1.1.36). Catalysed by phosphopantothenoylcysteine decarboxylase / phosphopantothenate---cysteine ligase: PH1444.
Step 7: Pantetheine 4'-phosphate <=> Dephospho-CoA. ATP + Pantetheine 4'-phosphate <=> Diphosphate + Dephospho-CoA (R03035, EC 2.7.7.3). Catalysed by pantetheine-phosphate adenylyltransferase: PH0624.
Step 8: Dephospho-CoA => CoA. GTP + Dephospho-CoA <=> GDP + CoA (R12608, EC 2.7.1.237). Catalysed by GTP-dependent dephospho-CoA kinase: PH1909.

## Further reactions
  L-Aspartate => beta-Alanine. L-Aspartate <=> beta-Alanine + CO2 (R00489, EC 4.1.1.11). Catalysed by tyrosine decarboxylase / aspartate 1-decarboxylase: PH0937.
  Dephospho-CoA => CoA. ATP + Dephospho-CoA <=> ADP + CoA (R00130, EC 2.7.1.24). Catalysed by dephospho-CoA kinase: PH0515.

## Modules complete in this genome
  Coenzyme A biosynthesis, archaea, 2-oxoisovalerate => 4-phosphopantoate => CoA (M00914)
